# Nonribosomal peptide structures - Pectobacterium brasiliense
KEGG pathway pbra01054
Organism: Pectobacterium brasiliense (Prokaryotes > Bacteria > Enterobacteria > Pectobacterium)
Genes are placed on KEGG's reference pathway by orthology. The organism may not use every step.
Class: Metabolism > Metabolism of terpenoids and polyketides

[Genes]
B5S52_14615: aspartate racemase [K01779; EC 5.1.1.13]

[Compounds on the reference map, across all species]
L-Serine; Viomycin; Bleomycin B2; Microcystin LR; Gramicidin S; Pristinamycin IA; Mycosubtilin; Tyrocidine; Fengycin; Surfactin; Lichenysin D; Iturin A; Bacillomycin D; Syringomycin; Bacitracin A; Aminomalonyl-[acp]; Colibactin
